# ABC transporters - Borrelia tanukii
KEGG pathway batn02010
Organism: Borrelia tanukii (Prokaryotes > Bacteria > Spirochaetota > Borreliella)
Genes are placed on KEGG's reference pathway by orthology. The organism may not use every step.
Only part of this genome's gene assignments is listed here.
Class: Environmental Information Processing > Membrane transport

Interactions and regulation (reference wiring, genes placed by orthology):
- Orthophosphate is linked to the complex of pstB + pstA + pstC (relation type not given).
- Lipopolysaccharide is linked to lptB (relation type not given).
- Oligopeptide is linked to QIA26_02140 [oppA] (relation type not given).
- Adenosine/Inosine/Uridine is linked to the complex of bmpB group (bmpB, bmpA, bmpC, bmpD) + QIA26_03925 [nupA] (relation type not given).

Genes:
- pstB (QIA26_01595): phosphate transport system ATP-binding protein [K02036; EC 7.3.2.1]
- pstC (QIA26_01585): phosphate transport system permease protein [K02037]
- pstA (QIA26_01590): phosphate transport system permease protein [K02038]
- lptB (QIA26_02850): lipopolysaccharide export system ATP-binding protein [K06861; EC 7.5.2.5]
- bmpB (QIA26_02385): basic membrane protein A and related proteins [K07335]
- bmpA (QIA26_02390): basic membrane protein A and related proteins [K07335]
- bmpC (QIA26_02395): basic membrane protein A and related proteins [K07335]
- bmpD (QIA26_02400): basic membrane protein A and related proteins [K07335]
- QIA26_02140: peptide ABC transporter substrate-binding protein [K15580]
- QIA26_03925: ABC transporter ATP-binding protein [K23537]
